DNA damage response > homologous recombination repair (HR) > Smc5-Smc6 complex > NSE2-SMC5-SMC6 subcomplex > SUMO-ligase component HYP2/NSE2
Vanilla planifolia, MapMan bin assignment (PLAZA 5.0)

Identifier: 14.3.6.1.3
Parent bin: DNA damage response > homologous recombination repair (HR) > Smc5-Smc6 complex > NSE2-SMC5-SMC6 subcomplex

Genes assigned to this bin (1):
- HPP92_024567
